One subsystem of AGORA2 Lachnospiraceae nov ERR2221187, a genome-scale metabolic model of Lachnospiraceae nov ERR2221187, version 2.01: 3 reactions and 8 genes.
Reactions are grouped by the subsystem they have in other AGORA2 strains.

- H+ + (S)-lactaldehyde + NADH <-> (S)-propane-1,2-diol + NAD+ in the cytoplasm. lacaldehyde reductase (S-propane-1,2-diol forming) (EC 1.1.1.77), encoded by ERR2221187.contigs.RAST.CDS.240.
- 2-phosphonatoglycolate(3-) + H2O -> glycolate + phosphate in the cytoplasm. Phosphoglycolate Phosphatase (EC 3.1.3.18), encoded by ERR2221187.contigs.RAST.CDS.2624 or ERR2221187.contigs.RAST.CDS.1708 or ERR2221187.contigs.RAST.CDS.2475.
- L-tartrate -> H2O + Oxaloacetate in the cytoplasm. L(+)-tartrate dehydratase (EC 4.2.1.32), encoded by ERR2221187.contigs.RAST.CDS.1057 or ERR2221187.contigs.RAST.CDS.660 or ERR2221187.contigs.RAST.CDS.1056 or ERR2221187.contigs.RAST.CDS.659.

Genes: ERR2221187.contigs.RAST.CDS.240, ERR2221187.contigs.RAST.CDS.2624, ERR2221187.contigs.RAST.CDS.1708, ERR2221187.contigs.RAST.CDS.2475, ERR2221187.contigs.RAST.CDS.1057, ERR2221187.contigs.RAST.CDS.660, ERR2221187.contigs.RAST.CDS.1056, ERR2221187.contigs.RAST.CDS.659

Subsystem: Glyoxylate and dicarboxylate metabolism